Organism: Methylosinus trichosporium OB3b. Proteins placed by automatic annotation (unreviewed entries).

Sub-pathway: succinyl-CoA from propanoyl-CoA
Step 1 of 3: propionyl-CoA carboxylase (EC 6.4.1.3). Genes: CQW49_20805 (A0A2D2D516)
  propanoyl-CoA + hydrogencarbonate + ATP = (S)-methylmalonyl-CoA + ADP + phosphate + H(+) [RHEA:23720]

Pathway: propanoyl-CoA degradation (metabolic intermediate metabolism) in Methylosinus trichosporium OB3b.
